Pathway: Bacterial chemotaxis - Clostridium pasteurianum DSM 525 = ATCC 6013
KEGG pathway cpae02030
Organism: Clostridium pasteurianum DSM 525 = ATCC 6013 (Prokaryotes > Bacteria > Clostridia > Clostridium)
The steps and any description are KEGG's general ones. This genome's genes are matched to them by orthology.
Class: Cellular Processes > Cell motility

Interactions and regulation (reference wiring, genes placed by orthology):
Key: -> activation, -| inhibition, => induced expression, =| repressed expression, --- binding, -+- dissociation, ..> indirect effect, -/- lost interaction, ... state change.
cheA -> cheY; cheB (phosphorylation)
cheB -> tlpB1 group (tlpB1, mcp4, tlpC, mcpB, tlpB2, CPAST_c06130 [mcp], CPAST_c06190 [mcp], CPAST_c06200 [mcp], CPAST_c06220 [mcp], CPAST_c06330 [mcp], CPAST_c12910 [mcp], CPAST_c36200 [mcp]) (demethylation, inhibition)
tlpB1 group -> the complex of cheW2/cheW1 + cheA
cheY ..> the complex of fliY + fliM + fliG
cheY -+- cheC
cheC --- cheD
cheD -> tlpB1 group
the complex of fliY + fliM + fliG ..> the complex of motA + motB
cheR3/cheR -> tlpB1 group (methylation, inhibition)
fliY -| cheY (dephosphorylation)

Genes:
tlpB1 (CPAST_c02130): methyl-accepting chemotaxis protein TlpB [K03406]
CPAST_c06130: methyl-accepting chemotaxis protein [K03406]
CPAST_c06190: methyl-accepting chemotaxis protein [K03406]
CPAST_c06200: methyl-accepting chemotaxis protein [K03406]
CPAST_c06220: methyl-accepting chemotaxis protein [K03406]
CPAST_c06330: methyl-accepting chemotaxis protein [K03406]
mcp4 (CPAST_c06810): methyl-accepting chemotaxis protein 4 [K03406]
CPAST_c12910: methyl-accepting chemotaxis protein [K03406]
tlpC (CPAST_c14020): methyl-accepting chemotaxis protein TlpC [K03406]
mcpB (CPAST_c21250): methyl-accepting chemotaxis protein McpB [K03406]
tlpB2 (CPAST_c27610): methyl-accepting chemotaxis protein TlpB [K03406]
CPAST_c36200: methyl-accepting chemotaxis protein [K03406]
cheA (CPAST_c17610): chemotaxis protein CheA [K03407; EC 2.7.13.3]
cheW2 (CPAST_c17570): chemotaxis protein CheW [K03408]
cheW1 (CPAST_c17640): putative chemotaxis protein CheW [K03408]
cheY (CPAST_c17630): chemotaxis protein CheY [K03413]
cheC (CPAST_c17620): CheY-P phosphatase CheC [K03410]
cheB (CPAST_c17590): chemotaxis response regulator protein-glutamate methylesterase [K03412; EC 3.1.1.61, 3.5.1.44]
cheD (CPAST_c17580): putative chemoreceptor glutamine deamidase CheD [K03411; EC 3.5.1.44]
cheR3 (CPAST_c10790): putative methyltransferase cher3 [K00575; EC 2.1.1.80]
cheR (CPAST_c17600): chemotaxis protein methyltransferase [K00575; EC 2.1.1.80]
fliG (CPAST_c18160): flagellar motor switch protein FliG [K02410]
fliM (CPAST_c17650): flagellar motor switch protein FliM [K02416]
fliY (CPAST_c17660): flagellar motor switch phosphatase FliY [K02417]
motA (CPAST_c01240): motility protein A [K02556]
motB (CPAST_c01250): motility protein B [K02557]
